Organism: Aedes aegypti. Proteins placed by automatic annotation (unreviewed entries).

Sub-pathway: 7,8-dihydroneopterin triphosphate from GTP
Step 1 of 1: GTP cyclohydrolase I (EC 3.5.4.16). Genes: 5574112 (A0A1S4F159)
  GTP + H2O = 7,8-dihydroneopterin 3'-triphosphate + formate + H(+) [RHEA:17473]

Pathway: 7,8-dihydroneopterin triphosphate biosynthesis (cofactor biosynthesis) in Aedes aegypti.
